EMBL GEMs Acuticoccus yangtzensis JL1095: Glycolysis
Organism: Acuticoccus yangtzensis JL1095
3 reactions and 4 genes.
The model file names no subsystems; reactions are grouped by the subsystem or pathway that their identifiers have in BiGG, VMH, KEGG or MetaCyc, so a group may be only a fragment of its pathway.

- ATP + 2 H+ + 2-Dehydro-D-gluconate -> ADP + 6-Phospho-2-dehydro-D-gluconate in the cytosol. Dehydrogluconokinase (EC 2.7.1.13), encoded by WP_075221360.1.
- Nicotinamide adenine dinucleotide phosphate - reduced + 6-Phospho-2-dehydro-D-gluconate <-> 6-Phospho-D-gluconate + 2 H+ + Nicotinamide adenine dinucleotide phosphate in the cytosol. Phosphogluconate 2 dehydrogenase (EC 1.1.1.43), encoded by WP_083660332.1.
- Flavin adenine dinucleotide oxidized [cytosol] + D-Gluconate [periplasm] <-> Flavin adenine dinucleotide reduced [cytosol] + 2-Dehydro-D-gluconate [periplasm]. GADktpp (EC 1.1.99.3), encoded by WP_075220852.1 and WP_075221448.1.

Genes: WP_075221360.1, WP_075220852.1, WP_075221448.1, WP_083660332.1